Ligand: mhc1uka
Organism: Danio rerio

Receptors in cell-cell communication lists:
- KLRK1_HCST: listed by CellChatDB; NKG2D signalling; cell-cell contact; PMID 24223577